L-glutamine degradation I

Organism: Arabidopsis thaliana
Source: AraCyc 15.0
This pathway was predicted computationally in this organism.

Steps:
1. L-glutamine + H2O => L-glutamate + ammonium (EC 3.5.1.38, 3.5.1.2; GLUTAMIN-RXN)
   enzyme: AT2G03667.1, encoded by AT2G03667.1; evidence: computational
   enzyme: glutaminase, encoded by PDX2 (AT5G60540.1); Km L-glutamine 1920 µM; evidence: computational, experimental, PMID 16157873, 17468224
   enzyme: glutamate synthase (ferredoxin), encoded by AT2G41220.1; evidence: computational
   enzyme: glutaminase, encoded by AT4G02120.2; evidence: computational

Genes (20): AT2G03667, PDX2, GLU2, AT4G02120, GLU1, PDX1.2, RSR4, PDX1L4, PDX1.1, CARB, CARA, ASN1, ASN2, ASN3, emb2742, AT1G30820, AT2G34890, AT4G20320, AT1G63660, AT-HF

Identifier: GLUTAMINDEG-PWY
Synonyms: glutamine - glutamate pathway I; glutamine degradation IV
Pathway class: L-glutamine Degradation
Linked pathways: L-glutamate -> L-glutamate degradation I
Evidence: computational

Summary:
Supporting evidence for this pathway in Arabidopsis thaliana col: This pathway is on the list of Accept-If-Predicted Pathways, which includes pathways that are present widely throughout the plant kingdom. 

Summary from MetaCyc:

General Background

L-glutamine is the amino group donor for many cellular biosynthetic reactions and serves as a storage reservoir of ammonia, playing an important role in nitrogen metabolism. In eukaryotes, L-glutamine is converted to L-glutamate by glutaminase, the enzyme responsible for L-glutamine catabolism. In plants, bacteria, and archaea, L-glutamine can also be converted to L-glutamate by the reversible glutamate synthase reaction, also known as GOGAT for glutamine: α-oxoglutarate aminotransferase (see pathway L-glutamine degradation II). 

About This Pathway

Wild-type Escherichia coli grows only poorly on L-glutamine as the sole source of carbon, although mutants that gain the ability to utilize L-glutamine can be isolated easily [PMID 6115851]. In contrast, L-glutamine supports rapid growth as the sole source of nitrogen, although growth is biphasic with a transition in mid-log phase [PMID 12218022]. No mutants unable to utilize L-glutamine as the sole source of nitrogen have been identified.

Two enzymes able to degrade L-glutamine, glutaminase A and glutaminase B, were purified from Escherichia coli B; no mutants were identified at the time, and thus the identity of the genes encoding them has not been established. Recently, two genes encoding glutaminases with properties resembling those of glutaminase A and B have been identified in Escherichia coli [PMID 18459799]. Reviewed in Reitzer, L., Catabolism of Amino Acids and Related Compounds, Module 3.4.7.
